Mitosis

Organism: Corymbia citriodora
Source: Plant Reactome R-CCI-9640713; GO: mitotic cell cycle (GO:0000278)

Inferred computationally, by protein orthology, from the curated rice pathway; names of forms and residue numbers follow that pathway's proteins.

Part of: Cell cycle
Child pathways:
- G1 phase (followed by: G1/S transition)
- G1/S transition (followed by: S phase)
- S phase

Participating genes (sub-pathways included) (66): gene-BT93_A0234, gene-BT93_A0476, gene-BT93_A1118, gene-BT93_A2280, gene-BT93_A2429, gene-BT93_B0333, gene-BT93_B1206, gene-BT93_B2237, gene-BT93_B2932, gene-BT93_B3029, gene-BT93_C1042, gene-BT93_C1255, gene-BT93_C2477, gene-BT93_D0029, gene-BT93_D0041, gene-BT93_D0321, gene-BT93_D0427, gene-BT93_D0529, gene-BT93_D0662, gene-BT93_D0744, gene-BT93_D1365, gene-BT93_D1763, gene-BT93_D1936, gene-BT93_E1592, gene-BT93_E2776, gene-BT93_E2777, gene-BT93_E2838, gene-BT93_F0160, gene-BT93_F0592, gene-BT93_F1431, gene-BT93_F1700, gene-BT93_F3144, gene-BT93_F3284, gene-BT93_G0584, gene-BT93_G0776, gene-BT93_G0859, gene-BT93_G1062, gene-BT93_G1506, gene-BT93_G1507, gene-BT93_G2356, gene-BT93_H0412, gene-BT93_H0547, gene-BT93_H3326, gene-BT93_H3667, gene-BT93_I0077, gene-BT93_I1657, gene-BT93_J0072, gene-BT93_J0248, gene-BT93_J0387, gene-BT93_J0480, gene-BT93_J0532, gene-BT93_J1094, gene-BT93_J1979, gene-BT93_K0489, gene-BT93_K1252, gene-BT93_K2429, gene-BT93_L1037, gene-BT93_L1237, gene-BT93_L2353, gene-BT93_L2647, gene-BT93_L2801, gene-BT93_L3195, gene-BT93_L3494, gene-BT93_L3497, gene-BT93_L5054, gene-BT93_L5392